Clusters of the STRING functional association network
Organism: Dictyostelium discoideum

Mixed, incl. ZZ-type zinc finger-containing protein 3, and Hsp70 protein binding: DDB0216345, DDB0185553, DDB0216404, DDB0190544, DDB0169276
Mixed, incl. NOD1/2 Signaling Pathway, and Protein phosphatase 2C family: frmC, DDB_G0278635, DDB0183887, DDB0183780, dlrA, DDB0188132, DDB0187762, DDB0186998, DDB0218812, PhaZ, DDB0185918, DDB_G0283683, DDB0218249, DDB0206051, DDB0205814, DDB_G0279461, DDB_G0278499, DDB0205492, DDB0205392, DDB0202514, DDB0202984, DDB_G0272975, DDB_G0270752, DDB0190861, DDB_G0269488, DDB0189883, DDB0189873, DDB0189757, DDB0168763, DDB0167169, DDB0217812, DDB0167554
Mixed, incl. Post-chaperonin tubulin folding pathway, and Carbonic anhydrase: DDB0184368, DDB0184030, DDB0183820, DDB_G0286707, DDB0186671, tbcc, DDB0185485, arl2, DDB0205186, DDB0205028, DDB0205514, tbcb, DDB0203193, DDB0202733, DDB0202739, DDB0216772, cahA, tbce, tbcd, tbck, tbca, DDB0217712, DDB0168405, DDB_G0277259
Mixed, incl. Post-chaperonin tubulin folding pathway, and Carbonic anhydrase: DDB0184030, DDB_G0286707, DDB0186671, tbcc, DDB0185485, arl2, DDB0205028, DDB0205514, tbcb, DDB0203193, DDB0202739, DDB0216772, cahA, tbce, tbcd, tbck, tbca, DDB0168405, DDB_G0277259
Post-chaperonin tubulin folding pathway, and Carbonic anhydrase: tbcc, arl2, DDB0205514, tbcb, DDB0203193, cahA, tbce, tbcd, tbca, DDB_G0277259
Post-chaperonin tubulin folding pathway, and CAP Gly-rich domain: arl2, tbcb, tbce, tbcd, tbca
Mixed, incl. NOD1/2 Signaling Pathway, and Protein phosphatase 2C family: frmC, DDB_G0278635, DDB0183887, dlrA, DDB0188132, DDB0218812, PhaZ, DDB0185918, DDB_G0283683, DDB0218249, DDB0205814, DDB_G0279461, DDB_G0278499, DDB0205492, DDB0205392, DDB0202514, DDB_G0272975, DDB_G0270752, DDB0190861, DDB_G0269488, DDB0189883, DDB0189873, DDB0168763, DDB0167169, DDB0217812, DDB0167554
Mixed, incl. Mon1-Ccz1 complex, and UNC93-like protein 3, plant: DDB0184030, DDB_G0286707, DDB0185485, DDB0205028, tbck
Mixed, incl. NOD1/2 Signaling Pathway, and Protein phosphatase 2C family: frmC, DDB_G0278635, dlrA, DDB0218812, PhaZ, DDB0185918, DDB0218249, DDB0205814, DDB_G0279461, DDB_G0278499, DDB0205492, DDB_G0272975, DDB_G0270752, DDB0190861, DDB_G0269488, DDB0189883, DDB0168763, DDB0167169, DDB0217812, DDB0167554
Mixed, incl. Peptidase S28, and Physiological factors: DDB_G0295679, D2, cryS, forG, DDB_G0293920, DDB0191941, DDB0191714, DDB0184421, DDB_G0292226, DDB0183832, DDB0188874, bzpS, DDB_G0290139, DDB0188558, DDB0188325, mybD, DDB0186702, DDB0186566, DDB0204907, DDB0204007, DDB0206356, DDB0206002, ctns, DDB0205356, DDB0217512, DDB0168034, DDB0216979, DDB_G0270864, DDB0190214, DDB0169088, DDB0169005
Mixed, incl. Physiological factors, and Protein phosphatase PTC7 homolog: D2, cryS, forG, DDB_G0293920, DDB0183832, bzpS, mybD, DDB0186566, DDB0204007, DDB0206356, DDB0206002, DDB0216979, DDB0190214, DDB0169088, DDB0169005
Mixed, incl. F-box-like, and Leucine-rich repeat: bzpS, mybD, DDB0204007, DDB0216979, DDB0190214
Mixed, incl. Protein phosphatase 2C family, and Cytochrome b5, heme-binding site: DDB0218812, PhaZ, DDB0218249, DDB_G0279461, DDB_G0278499, DDB0205492, DDB_G0272975, DDB_G0270752, DDB0190861, DDB_G0269488, DDB0168763, DDB0217812
Physiological factors: D2, cryS, DDB0183832, DDB0206002, DDB0169005
Cytochrome b5, heme-binding site, and Protein phosphatase 2C family: DDB0218812, DDB0218249, DDB_G0279461, DDB_G0272975, DDB_G0270752
Peptidase S28, and SWI2/SNF2 ATPase: DDB_G0295679, DDB0191714, DDB0184421, DDB_G0292226, DDB0188874, DDB_G0290139, DDB0188558, DDB0188325, DDB0186702, ctns, DDB0205356, DDB0168034, DDB_G0270864
Peptidase S28, and L-cystine transport: DDB0184421, DDB0188874, DDB_G0290139, DDB0188558, DDB0188325, DDB0186702, ctns, DDB0205356
Mixed, incl. Homeobox, and Zinc finger, GATA-type: gtaP, DDB_G0295763, hbx11, cbp2, grlK, DDB_G0293982, DDB0191672, DDB0183913, hbx3, DDB0188675, DDB0188576, hbx14, gtaO, DDB0215958, DDB0187463, DDB0187436, DDB_G0287347, gtaN, gtaQ, gtaW, hbx12, DDB0186723, gtaL, hbx10, scdA, nfyA, grlF, DDB0204288, hbx9, DDB_G0279661, DDB0205845, nfyB, gtaR, hbx8, DDB0205043, DDB0218113, DDB_G0278587, hbx6, DDB0217924, DDB0217570, hbx5-1, nfyc-1, DDB0217083, DDB_G0270324, DDB0190908, DDB0202360, gtaF, DDB0189729, DDB_G0268506, gtaE, gtaH, hbx2, DDB0168947, hbx4, DDB0206572, DDB0169266, DDB0167808
Mixed, incl. Homeobox, and Zinc finger, GATA-type: gtaP, hbx11, cbp2, DDB_G0293982, DDB0191672, DDB0183913, hbx3, DDB0188675, DDB0188576, hbx14, gtaO, DDB0215958, gtaN, gtaQ, gtaW, hbx12, gtaL, hbx10, nfyA, DDB0204288, hbx9, DDB_G0279661, nfyB, gtaR, hbx8, DDB0205043, DDB0218113, DDB_G0278587, hbx6, DDB0217924, hbx5-1, nfyc-1, DDB0217083, DDB_G0270324, DDB0190908, gtaF, DDB0189729, DDB_G0268506, gtaE, gtaH, hbx2, DDB0168947, hbx4, DDB0206572, DDB0167808
Mixed, incl. Homeobox, and Galactokinase activity: hbx11, DDB_G0293982, DDB0191672, hbx3, DDB0188576, hbx14, DDB0215958, hbx12, hbx10, DDB0204288, hbx9, DDB_G0279661, hbx8, DDB0205043, DDB0218113, hbx6, DDB0217924, hbx5-1, DDB0217083, DDB_G0270324, DDB0189729, hbx2, DDB0168947, hbx4, DDB0206572, DDB0167808
Homeobox, and High mobility group: hbx11, hbx3, DDB0188576, hbx14, DDB0215958, hbx12, hbx10, hbx9, DDB_G0279661, hbx8, DDB0218113, hbx6, DDB0217924, hbx5-1, hbx2, hbx4, DDB0167808
Homeobox, and Glyceryl-ether monooxygenase activity: hbx11, hbx3, DDB0215958, hbx12, hbx10, hbx9, DDB0217924, hbx5-1, hbx2, hbx4, DDB0167808
Homeobox KN domain, and Glyceryl-ether monooxygenase activity: hbx3, hbx12, DDB0217924, hbx5-1, hbx4
High mobility group, and Homeobox: DDB0188576, hbx14, DDB_G0279661, hbx8, DDB0218113
Mixed, incl. Amino acid permease, and NELF complex: DDB0191672, DDB0204288, DDB0217083, DDB_G0270324, DDB0189729, DDB0168947, DDB0206572
Zinc finger binding to DNA consensus sequence [AT]GATA[AG], and CCAAT-binding factor complex: gtaP, cbp2, DDB0183913, gtaO, gtaN, gtaQ, gtaL, nfyA, nfyB, DDB_G0278587, nfyc-1, gtaF, DDB_G0268506, gtaE, gtaH
CCAAT-binding factor complex, and Zinc finger binding to DNA consensus sequence [AT]GATA[AG]: gtaO, gtaN, gtaQ, gtaL, nfyA, nfyB, DDB_G0278587, nfyc-1, DDB_G0268506, gtaH
CCAAT-binding factor complex: nfyA, nfyB, DDB_G0278587, nfyc-1, DDB_G0268506
Mixed, incl. Cul3-RING ubiquitin ligase complex, and BTB/POZ domain-containing adapter for CUL3-mediated RhoA degradation protein 1/2/3: DDB_G0295763, DDB0187436, DDB0186723, DDB0217570, DDB0202360, DDB0169266
Mixed, incl. IPT/TIG domain, and Zinc finger, GATA-type: mybB, DDB_G0295823, capB, gbfA, tgrC1, pspD, mybS, clcD, pncA, hssA, DDB0215539, TgrF1, colA, DDB0184253, DDB0189114, pks32, psiI, TgrM2, tgrE1, DDB_G0285863, DDB0186664, srfD, DDB_G0283503, gtaI, mybC, TgrC5, hssl43, tgrB1, comH, gacII, DG1054, GxcN, comC, TgrK1, lvsD, DDB0216828, gtaG, DDB0190831, DDB_G0270132, mef2A, TgrN1, DG1124, pscA, tgrD1
Mostly uncharacterized, incl. Cell-cell recognition, and Transcription factor, MADS-box: mybB, DDB_G0295823, gbfA, tgrC1, pspD, mybS, clcD, pncA, hssA, DDB0215539, TgrF1, DDB0189114, pks32, psiI, DDB_G0285863, DDB0186664, srfD, DDB_G0283503, gtaI, mybC, TgrC5, hssl43, tgrB1, comH, DG1054, GxcN, lvsD, DDB0216828, gtaG, mef2A, DG1124
Mostly uncharacterized, incl. Transcription factor, MADS-box, and Autotransporter, pectate lyase C-like domain superfamily: pspD, mybS, pncA, TgrF1, DDB0189114, pks32, psiI, DDB_G0285863, DDB0186664, srfD, DDB_G0283503, mybC, TgrC5, hssl43, DDB0216828, mef2A
Mixed, incl. Autotransporter, pectate lyase C-like domain superfamily, and Rho termination factor, N-terminal: TgrF1, DDB0189114, pks32, psiI, DDB_G0285863, DDB0186664, DDB_G0283503, TgrC5, hssl43, DDB0216828
Mixed, incl. Rho termination factor, N-terminal, and Domain in bacterial beta-glucosidases other glycosidases, glycosyltransferases, proteases, amidases, yeast adhesins, and bacterial toxins.: psiI, DDB_G0285863, DDB_G0283503, hssl43, DDB0216828
Mixed, incl. Cell-cell recognition, and Positive regulation of response to nutrient levels: mybB, DDB_G0295823, gbfA, tgrC1, clcD, hssA, DDB0215539, gtaI, tgrB1, comH, DG1054, GxcN, lvsD, gtaG, DG1124
Mixed, incl. Cell-cell recognition, and Positive regulation of response to nutrient levels: mybB, gbfA, tgrC1, gtaI, tgrB1, comH
Mixed, incl. Neurobeachin/BDCP, DUF4704, and Regulation of Rho protein signal transduction: DDB_G0295823, clcD, DDB0215539, DG1054, GxcN, lvsD, DG1124
Mixed, incl. Cofilin/tropomyosin-type actin-binding protein, and TerD domain: capB, colA, TgrM2, tgrE1, gacII, comC, TgrK1, DDB0190831, DDB_G0270132, TgrN1, pscA, tgrD1
Mixed, incl. TerD domain, and Carboxypeptidase: capB, colA, gacII, DDB_G0270132, pscA
Mostly uncharacterized, incl. Sucrose transport, and Cul4-RING E3 ubiquitin ligase complex: DDB0191988, DDB0191949, DDB0184375, DDB0219693, DDB0188991, GxcL, DDB0188678, DDB0188677, DDB0188673, DDB0188671, DDB0188659, DDB0219507, DDB0188657, DDB0219404, DDB0188007, DDB0188004, DDB0188003, DDB0219338, DDB0218753, DDB0186442, DDB0185937, DDB0206115, DDB0206111, DDB0206110, DDB0206109, DDB0206108, DDB0206525, DDB0218143, DDB0205403, DDB0202981, DDB0202734, DDB0190426, DDB0201787, DDB0189387, DDB0168278, DDB0167672, 3B
